Organism: Triticum dicoccoides
Source: MapMan bin assignment (PLAZA 5.0)

Cohesin regulator complex (12):
- LOC119269862 (uncharacterized LOC119269862)
- LOC119285749 (sister-chromatid cohesion protein 3-like)
- LOC119294553 (structural maintenance of chromosomes protein 3-like)
- LOC119295755 (sister-chromatid cohesion protein 3-like)
- LOC119302480 (sister chromatid cohesion 1 protein 3-like)
- LOC119329166 (structural maintenance of chromosomes protein 1-like)
- LOC119337501 (structural maintenance of chromosomes protein 1-like)
- LOC119349712 (sister chromatid cohesion 1 protein 1-like)
- LOC119349785 (structural maintenance of chromosomes protein 3-like)
- LOC119368345 (structural maintenance of chromosomes protein 3-like)
- TRIDC1AG061780
- TRIDC2AG065240

Cohesin loading (7):
TRIDC2BG042680 TRIDC3BG025270 TRIDC2BG040920 TRIDC1BG038100 LOC119354878 LOC119354703 TRIDC1AG032820

Cohesin establishment (12):
LOC119364790, TRIDC2BG055000, TRIDC7BG017990, TRIDC3BG061220, TRIDC7AG027260, LOC119355627, LOC119355638, TRIDC3AG054640, TRIDC6BG040720, LOC119270648, LOC119317093, LOC119334688

Cohesin dissociation (7):
LOC119304400, LOC119318350, TRIDC2AG040060, TRIDC4BG011050, TRIDC6AG048960, TRIDC6BG057240, TRIDC6BG063660

Spindle assembly checkpoint machinery (21):
- LOC119284926 (mitotic checkpoint protein BUB3.2-like)
- LOC119291209 (mitotic checkpoint protein BUB3.2-like)
- LOC119294773 (serine/threonine-protein kinase MPS1-like)
- LOC119300900 (probable inactive serine/threonine-protein kinase bub1)
- LOC119303218 (mitotic checkpoint protein BUB3.3-like)
- LOC119308413 (probable inactive serine/threonine-protein kinase bub1)
- LOC119311889 (mitotic checkpoint protein BUB3.3-like)
- LOC119326225 (mitotic spindle checkpoint protein BUBR1-like)
- LOC119354802 (mitotic checkpoint serine/threonine-protein kinase BUB1-like)
- LOC119355526 (mitotic spindle checkpoint protein MAD2)
- LOC119364682 (mitotic spindle checkpoint protein MAD2-like)
- TRIDC2BG028100
- TRIDC2BG033900
- TRIDC3AG049660
- TRIDC3AG055430
- TRIDC3BG055900
- TRIDC3BG061950
- TRIDC4AG042350
- TRIDC4AG062460
- TRIDC6AG024050
- TRIDC7AG007410

II spindle orientation (3):
- LOC119336826 (protein JASON-like)
- TRIDC7AG065650
- TRIDC6BG025350

MapMan bin: Cell cycle organisation > mitosis and meiosis > sister chromatid separation
Identifier: 13.3.4
Parent bin: Cell cycle organisation > mitosis and meiosis
Child terms with annotated genes: Cell cycle organisation > mitosis and meiosis > sister chromatid separation > cohesin regulator complex (12); Cell cycle organisation > mitosis and meiosis > sister chromatid separation > cohesin loading (7); Cell cycle organisation > mitosis and meiosis > sister chromatid separation > cohesin establishment (12); Cell cycle organisation > mitosis and meiosis > sister chromatid separation > cohesin dissociation (7); Cell cycle organisation > mitosis and meiosis > sister chromatid separation > spindle assembly checkpoint machinery (21); Cell cycle organisation > mitosis and meiosis > sister chromatid separation > meiosis II spindle orientation (3)
